Pantothenate/CoA biosynthesis in Nibribacter ruber BT10

Genome GCF_009913235.1 (Bacteroidota); 7 of 13 orthologous groups present.

- PanB, Ketopantoate hydroxymethyltransferase (COG0413; EC 2.1.2.11): GU926_RS16015 (WP_160693635.1, 271 aa)
  (6R)-5,10-methylene-5,6,7,8-tetrahydrofolate + 3-methyl-2-oxobutanoate + H2O = 2-dehydropantoate + (6S)-5,6,7,8-tetrahydrofolate
- PanD, Aspartate 1-decarboxylase (COG0853; EC 4.1.1.11): GU926_RS12535 (WP_066507614.1, 115 aa)
  L-aspartate + H(+) = beta-alanine + CO2
- GadA, Aspartate 1-decarboxylase (COG0076; EC 4.1.1.11): GU926_RS00845 (WP_160688098.1, 490 aa)
  L-aspartate + H(+) = beta-alanine + CO2
- PanC, Pantothenate synthetase (pantoate--beta-alanine ligase, AMP-forming) (COG0414; EC 6.3.2.1): GU926_RS12530 (WP_160692365.1, 281 aa)
  (R)-pantoate + beta-alanine + ATP = (R)-pantothenate + AMP + diphosphate + H(+)
- CoaBC, Phosphopantothenoylcysteine synthetase (COG0452; EC 4.1.1.36;EC 6.3.2.5): GU926_RS18645 (WP_317165643.1, 219 aa), GU926_RS18650 (WP_198001469.1, 186 aa)
  N-[(R)-4-phosphopantothenoyl]-L-cysteine + H(+) = (R)-4'-phosphopantetheine + CO2; (R)-4'-phosphopantothenate + L-cysteine + CTP = N-[(R)-4-phosphopantothenoyl]-L-cysteine + CMP + diphosphate + H(+)
- CoaD, Phosphopantetheine adenylyltransferase (COG0669; EC 2.7.7.3): GU926_RS01495 (WP_160688366.1, 158 aa)
  (R)-4'-phosphopantetheine + ATP + H(+) = 3'-dephospho-CoA + diphosphate
- CoaE, Dephospho-CoA kinase (COG0237; EC 2.7.1.24): GU926_RS12935 (WP_160692529.1, 203 aa)
  3'-dephospho-CoA + ATP = ADP + CoA + H(+)
Not found in this genome: PanE (COG1893), aPPS (COG1701), CoaA (COG1072), PanK (COG5146), PoK (COG1829), CAB4 (COG1019)
